One subsystem of Streptomyces lividans TK24 (jmcamza/biotech-strains-gems), a genome-scale metabolic model of Streptomyces lividans TK24: 4 reactions and 1 gene.
The model file names no subsystems; reactions are grouped by the subsystem or pathway that their identifiers have in BiGG, VMH, KEGG or MetaCyc, so a group may be only a fragment of its pathway.

- H2O + 3'-AMP -> Adenosine + Phosphate in the cytosol. 3  nucleotidase  3  AMP (EC 3.1.3.6), encoded by WP_003976801.1.
- H2O + 3'-UMP -> Phosphate + Uridine in the cytosol. 3  nucleotidase  3  UMP (EC 3.1.3.6), encoded by WP_003976801.1.
- H2O + 3'-cmp -> Cytidine + Phosphate in the cytosol. 3  nucleotidase  3  cMP (EC 3.1.3.6), encoded by WP_003976801.1.
- H2O + 3'-GMP -> Guanosine + Phosphate in the cytosol. 3  nucleotidase  guanosine 3  phosphate (EC 3.1.3.6), encoded by WP_003976801.1.

Subsystem: Nucleotides and nucleic acids